MTBP
Organism: Homo sapiens
Evidence: text mining, prediction, high-throughput screens or automatic expansion of pathway diagrams; not curated as such by hand
Identifier: Q96DY7
Protein name: Mdm2-binding protein

Text-mined or predicted regulation:
1. Transcription factors without a cited paper, each regulates transcription of MTBP: CEBPA, CTCF, E2F1, FOXA1 [PAZAR, DoRothEA confidence D]

Intercellular roles and location: intracellular